Organism: Xanthomonas oryzae pv. oryzae PXO99A. Proteins placed by automatic annotation (unreviewed entries).

Member. Genes: PXO_01507 (A0A0K0GM73)
  apo-[aryl-carrier protein] + CoA = holo-[aryl-carrier protein] + adenosine 3',5'-bisphosphate + H(+) [RHEA:48404]
  apo-[peptidyl-carrier protein] + CoA = holo-[peptidyl-carrier protein] + adenosine 3',5'-bisphosphate + H(+) [RHEA:46228]

Pathway: enterobactin biosynthesis (siderophore biosynthesis) in Xanthomonas oryzae pv. oryzae PXO99A.
